# Bostr.24513s0217 targets

Organism: Boechera stricta
Source: PlantRegMap
Method: promoter motif matches that lie in conserved elements or pass the FunTFBS conservation filter

Targets with a functional binding site (FunTFBS) (54):
Bostr.25542s0063, Bostr.26675s0111, Bostr.19424s0157, Bostr.3148s0166, Bostr.10273s0424, Bostr.15774s0301, Bostr.13158s0281, Bostr.10040s0231, Bostr.26675s0438, Bostr.20129s0471, Bostr.10689s0062, Bostr.7867s1347, Bostr.13158s0122, Bostr.25993s0128, Bostr.7867s0076, Bostr.23794s0792, Bostr.24513s0128, Bostr.26833s0224, Bostr.2983s0115, Bostr.1774s0039, Bostr.19424s0987, Bostr.26833s0225, Bostr.19424s0483, Bostr.29827s0110, Bostr.13158s0217,
Bostr.7128s0335, Bostr.18351s0241, Bostr.7867s0410, Bostr.19424s0844, Bostr.0556s0234, Bostr.2570s0144, Bostr.19424s0278, Bostr.12302s0137, Bostr.2021s0097, Bostr.10199s0125, Bostr.13158s0218, Bostr.2618s0024, Bostr.20055s0093, Bostr.26527s0195, Bostr.2570s0205, Bostr.20055s0094, Bostr.0556s0177, Bostr.2618s0025, Bostr.26833s0976, Bostr.25219s0217, Bostr.22252s0130, Bostr.0556s0402, Bostr.2128s0096, Bostr.1040s0066, Bostr.2983s0159,
Bostr.10689s0065, Bostr.30275s0486, Bostr.25219s0296, Bostr.7867s0176

Targets with a motif in a conserved element (171):
Bostr.13083s0053, Bostr.30275s0206, Bostr.1460s0092, Bostr.25542s0011, Bostr.1460s0021, Bostr.2021s0105, Bostr.19424s0918, Bostr.13129s0255, Bostr.5325s0105, Bostr.26833s0747, Bostr.8819s0088, Bostr.12659s0213, Bostr.26833s0842, Bostr.0568s0565, Bostr.19424s0300, Bostr.13671s0290, Bostr.7903s0027, Bostr.3877s0005, Bostr.9686s0010, Bostr.3288s0161, Bostr.26833s0778, Bostr.25993s0065, Bostr.3288s0073, Bostr.27991s0185, Bostr.12659s0227,
Bostr.10040s0257, Bostr.3640s0079, Bostr.0124s0012, Bostr.0556s0361, Bostr.29246s0011, Bostr.20505s0146, Bostr.7305s0054, Bostr.25463s0181, Bostr.20129s0072, Bostr.0556s0389, Bostr.11793s0026, Bostr.0697s0126, Bostr.3053s0017, Bostr.1460s0029, Bostr.29827s0239, Bostr.13129s0433, Bostr.26833s0297, Bostr.6864s0109, Bostr.26833s0465, Bostr.7867s0649, Bostr.13158s0225, Bostr.25993s0034, Bostr.23794s0639, Bostr.14419s0066, Bostr.3148s0128,
Bostr.13671s0160, Bostr.6251s0135, Bostr.16335s0032, Bostr.9638s0004, Bostr.7200s0073, Bostr.0568s0275, Bostr.2128s0125, Bostr.27991s0162, Bostr.7200s0129, Bostr.16335s0031, Bostr.20129s0214, Bostr.26833s0236, Bostr.0568s0392, Bostr.20903s0022, Bostr.13129s0265, Bostr.10273s0126, Bostr.19424s0825, Bostr.0568s0414, Bostr.26675s0059, Bostr.19424s0286, Bostr.7867s1060, Bostr.7128s0334, Bostr.22157s0129, Bostr.13158s0226, Bostr.11793s0014,
Bostr.20129s0469, Bostr.20903s0135, Bostr.12659s0118, Bostr.22252s0199, Bostr.25219s0397, Bostr.15860s0005, Bostr.4824s0061, Bostr.13175s0052, Bostr.20903s0047, Bostr.23794s0471, Bostr.0568s0219, Bostr.0697s0112, Bostr.25219s0276, Bostr.4824s0006, Bostr.10199s0162, Bostr.29223s0053, Bostr.6251s0159, Bostr.25993s0089, Bostr.15697s0048, Bostr.27895s0141, Bostr.8169s0017, Bostr.19424s0680, Bostr.13129s0056, Bostr.10689s0027, Bostr.1460s0093,
Bostr.25993s0285, Bostr.30275s0473, Bostr.18473s0092, Bostr.1460s0091, Bostr.15654s0012, Bostr.13129s0421, Bostr.7867s0800, Bostr.25993s0284, Bostr.25463s0140, Bostr.3359s0006, Bostr.10040s0234, Bostr.13671s0055, Bostr.18351s0234, Bostr.26833s0298, Bostr.28625s0233, Bostr.26326s0002, Bostr.14419s0014, Bostr.26675s0016, Bostr.18351s0268, Bostr.28625s0147, Bostr.6251s0042, Bostr.19424s0418, Bostr.19046s0079, Bostr.13671s0151, Bostr.25494s0014,
Bostr.15697s0381, Bostr.1460s0111, Bostr.19046s0078, Bostr.3288s0011, Bostr.27991s0112, Bostr.19424s0197, Bostr.26833s0137, Bostr.3148s0037, Bostr.20129s0316, Bostr.19424s0126, Bostr.28625s0105, Bostr.3640s0095, Bostr.14419s0023, Bostr.20129s0461, Bostr.0568s0083, Bostr.2902s0357, Bostr.30275s0102, Bostr.26833s0779, Bostr.29827s0217, Bostr.20505s0167, Bostr.25219s0529, Bostr.15774s0161, Bostr.18351s0059, Bostr.20129s0135, Bostr.19046s0012,
Bostr.7128s0503, Bostr.26959s0048, Bostr.2902s0135, Bostr.3288s0123, Bostr.12659s0330, Bostr.0556s0026, Bostr.5022s0124, Bostr.15774s0107, Bostr.19424s0553, Bostr.15089s0002, Bostr.2021s0109, Bostr.10273s0344, Bostr.30275s0112, Bostr.1460s0028, Bostr.20129s0318, Bostr.12722s0013, Bostr.26675s0021, Bostr.19424s0694, Bostr.26833s0604, Bostr.20505s0073, Bostr.7128s0637
